A KEGG organism pathway
Organism: Mycobacterium basiliense (Prokaryotes > Bacteria > Actinomycetota > Mycobacterium)
Derived from the reference map by orthology, which does not show that the pathway is active here.

## Reactions
Succinate + Quinone => Fumarate + Hydroquinone. Quinone + Succinate <=> Hydroquinone + Fumarate (R02164, EC 1.3.5.1). Catalysed by succinate dehydrogenase flavoprotein subunit: sdhA_1 (MB901379_00421), sdhA_2 (MB901379_01087); succinate dehydrogenase iron-sulfur subunit: frdB (MB901379_00420), sdhB (MB901379_01086); succinate dehydrogenase cytochrome b subunit: MB901379_01089; succinate dehydrogenase membrane anchor subunit: MB901379_01088.
Ubiquinone + NADH + H+ => Ubiquinol + NAD+. Ubiquinone + NADH + H+ + 4 H+ <=> Ubiquinol + NAD+ + 4 H+ (R11945, EC 7.1.1.2). Catalysed by NADH-quinone oxidoreductase subunit A: ndhC (MB901379_01313); NADH-quinone oxidoreductase subunit B: nqo6 (MB901379_01312); NADH-quinone oxidoreductase subunit C: nuoC1 (MB901379_01311); NADH-quinone oxidoreductase subunit D: nqo4 (MB901379_01310); NADH-quinone oxidoreductase subunit E: nuoE (MB901379_01309); NADH-quinone oxidoreductase subunit F: nqo1_1 (MB901379_01308); NADH-quinone oxidoreductase subunit G: nqo3 (MB901379_01307); NADH-quinone oxidoreductase subunit H: nqo8 (MB901379_01306); NADH-quinone oxidoreductase subunit I: nqo9 (MB901379_01305); NADH-quinone oxidoreductase subunit J: MB901379_01304; NADH-quinone oxidoreductase subunit K: MB901379_01303; NADH-quinone oxidoreductase subunit L: MB901379_01302; NADH-quinone oxidoreductase subunit M: nuoM (MB901379_01301); NADH-quinone oxidoreductase subunit N: nuoN (MB901379_01300).

## Other genes on the map
yjlD (MB901379_03934): NADH dehydrogenase-like protein YjlD [K03885; EC 1.6.5.9]
ndh (MB901379_00573): NADH dehydrogenase [K03885; EC 1.6.5.9]
MB901379_02485: NADH dehydrogenase-like proteinc/MT1860 [K03885; EC 1.6.5.9]
MB901379_02524: NADH dehydrogenase-like protein [K03885; EC 1.6.5.9]
aioB (MB901379_02946): Arsenite oxidase subunit AioB precursor [K03890; EC 7.1.1.8]
petB (MB901379_02947): Cytochrome b6 [K03891; EC 7.1.1.8]
qcrC (MB901379_02945): Cytochrome bc1 complex cytochrome c subunit [K03889; EC 7.1.1.8]
ctaB (MB901379_02083): Protoheme IX farnesyltransferase [K02257; EC 2.5.1.141]
ctaF (MB901379_02950): Cytochrome c oxidase polypeptide 4 [K27109; EC 7.1.1.9]
ctaE (MB901379_02944): Cytochrome c oxidase subunit 3 [K02276; EC 7.1.1.9]
ctaD (MB901379_01467): Cytochrome c oxidase subunit 1 [K02274; EC 7.1.1.9]
ctaC (MB901379_02951): Cytochrome c oxidase subunit 2 precursor [K02275; EC 7.1.1.9]
ctaA (MB901379_02090): Heme A synthase [K02259; EC 1.17.99.9]
appC (MB901379_02257): Cytochrome bd-II oxidase subunit 1 [K00425; EC 7.1.1.7]
cydB (MB901379_02256): Cytochrome d ubiquinol oxidase subunit 2 [K00426; EC 7.1.1.7]
atpA (MB901379_03556): ATP synthase subunit alpha [K02111; EC 7.1.2.2, 7.2.2.1]
atpD (MB901379_03554): ATP synthase subunit beta [K02112; EC 7.1.2.2, 7.2.2.1]
atpG (MB901379_03555): F-ATPase gamma subunit [K02115]
atpFH (MB901379_03557): ATP synthase subunit b-delta [K02109, K02113]
atpC (MB901379_03553): F-ATPase epsilon subunit [K02114]
atpB (MB901379_03560): F-ATPase subunit 6 [K02108]
atpF (MB901379_03558): F-type ATPase subunit b [K02109]
atpE (MB901379_03559): Lipid-binding protein [K02110]
yloB_2 (MB901379_02380): Calcium-transporting ATPase [K01535; EC 7.1.2.1]
ppa (MB901379_04525): Inorganic pyrophosphatase [K01507; EC 3.6.1.1]
ppk (MB901379_01543): Polyphosphate kinase [K00937; EC 2.7.4.1]
MB901379_01204: polyphosphate kinase 2 [K22468; EC 2.7.4.34]

This pathway is Oxidative phosphorylation - Mycobacterium basiliense.
KEGG pathway mbai00190
Class: Metabolism > Energy metabolism

## Modules complete in this genome
NADH:quinone oxidoreductase, prokaryotes (M00144)
Succinate dehydrogenase, prokaryotes (M00149)
Cytochrome bc1 complex respiratory unit (M00151)
Cytochrome c oxidase, prokaryotes (M00155)
F-type ATPase, prokaryotes and chloroplasts (M00157)
